Arrhythmogenic right ventricular cardiomyopathy - Acinonyx jubatus (cheetah)
KEGG pathway aju05412
Organism: Acinonyx jubatus (cheetah) (Eukaryotes > Animals > Mammals > Carnivora)
Genes are placed on KEGG's reference pathway by orthology. The organism may not use every step.
Class: Human Diseases > Cardiovascular disease

## Interactions and regulation (reference wiring, genes placed by orthology)
Key: -> activation, -| inhibition, => induced expression, =| repressed expression, --- binding, -+- dissociation, ..> indirect effect, -/- lost interaction, ... state change.
LAMA2/LAMA1 --- DAG1
DAG1 --- DAG1
SSPN --- the complex of SGCD + SGCG/SGCZ + SGCB + SGCA/SGCE
the complex of SGCD + SGCG/SGCZ + SGCB + SGCA/SGCE --- DAG1
DMD --- DAG1
CAV3 --- NOS1
NOS1 --- the complex of SNTA1/SNTB2/SNTB1 + DTNA + DMD
Calcium cation -> RYR2
CDH2 --- CDH2
CTNNB1 -> TCF7 group (TCF7, TCF7L1, TCF7L2, LEF1)
JUP -> TCF7 group
DSC2 -/- DSC2
DSG2 -/- DSG2
DSC2 -/- DSG2
DSG2 -/- DSC2

## Genes
CTNNB1 (106966666): catenin beta 1 [K02105]
TCF7 (106984911): transcription factor 7 [K02620]
TCF7L1 (106978197): transcription factor 7-like 1 [K04490]
TCF7L2 (106974119): transcription factor 7-like 2 [K04491]
LEF1 (106983664): lymphoid enhancer-binding factor 1 [K04492]
CACNA1C (106965473): voltage-dependent calcium channel L type alpha-1C [K04850]
CACNA1D (106986998): voltage-dependent calcium channel L type alpha-1D [K04851]
CACNA1F (106988999): voltage-dependent calcium channel L type alpha-1F [K04853]
CACNA1S (106974264): voltage-dependent calcium channel L type alpha-1S [K04857]
CACNA2D1 (106975662): voltage-dependent calcium channel alpha-2/delta-1 [K04858]
CACNA2D2 (106979199): voltage-dependent calcium channel alpha-2/delta-2 [K04859]
CACNA2D3 (106967034): voltage-dependent calcium channel alpha-2/delta-3 [K04860]
CACNA2D4 (106965471): voltage-dependent calcium channel alpha-2/delta-4 [K04861]
CACNB1 (106980467): voltage-dependent calcium channel beta-1 [K04862]
CACNB2 (106979869): voltage-dependent calcium channel beta-2 [K04863]
CACNB3 (106969296): voltage-dependent calcium channel beta-3 [K04864]
CACNB4 (106976065): voltage-dependent calcium channel beta-4 [K04865]
CACNG1 (106975305): voltage-dependent calcium channel gamma-1 [K04866]
CACNG2 (106981063): voltage-dependent calcium channel gamma-2 [K04867]
CACNG3 (106970494): voltage-dependent calcium channel gamma-3 [K04868]
CACNG4 (113596046): voltage-dependent calcium channel gamma-4 [K04869]
CACNG5 (106975335): voltage-dependent calcium channel gamma-5 [K04870]
CACNG6 (106980858): voltage-dependent calcium channel gamma-6 [K04871]
CACNG7 (106980857): voltage-dependent calcium channel gamma-7 [K04872]
CACNG8 (113593298): voltage-dependent calcium channel gamma-8 [K04873]
RYR2 (106987226): ryanodine receptor 2 [K04962]
LAMA2 (106975487): laminin, alpha 1/2 [K05637]
LAMA1 (106984540): laminin, alpha 1/2 [K05637]
CTNNA3 (106967186): catenin alpha [K05691]
CTNNA1 (106967933): catenin alpha [K05691]
CTNNA2 (106978213): catenin alpha [K05691]
ACTB (106984514): actin, cytoplasmic 1 [K05692]
ACTG1 (106987399): actin, cytoplasmic 2 [K05692]
ITGB1 (106967340): integrin beta-1 isoform X1 [K05719]
SLC8A3 (106974467): solute carrier family 8 (sodium/calcium exchanger) [K05849]
SLC8A2 (106984816): solute carrier family 8 (sodium/calcium exchanger) [K05849]
SLC8A1 (106986299): solute carrier family 8 (sodium/calcium exchanger) [K05849]
ATP2A1 (106966172): LOW QUALITY PROTEIN: sarcoplasmic/endoplasmic reticulum calcium ATPase 1 [K05853; EC 7.2.2.10]
ATP2A2 (106967538): sarcoplasmic/endoplasmic reticulum calcium ATPase 2 [K05853; EC 7.2.2.10]
ATP2A3 (106987362): sarcoplasmic/endoplasmic reticulum calcium ATPase 3 isoform X1 [K05853; EC 7.2.2.10]
DAG1 (106979243): dystroglycan 1 [K06265]
ITGA2B (106974321): integrin alpha-IIb [K06476]
ITGA1 (106976294): integrin alpha-1 isoform X2 [K06480]
ITGA2 (106976293): integrin alpha-2 isoform X1 [K06481]
ITGA3 (106985164): integrin alpha-3 isoform X1 [K06482]
ITGA4 (106988793): integrin alpha-4 [K06483]
ITGA5 (106989320): integrin alpha-5 [K06484]
ITGA6 (106987915): integrin alpha-6 isoform X1 [K06485]
ITGAV (106976526): integrin alpha-V [K06487]
ITGB3 (106988847): integrin beta-3 [K06493]
ITGB4 (106987780): integrin beta-4 isoform X1 [K06525]
ITGA7 (106986862): integrin alpha-7 isoform X1 [K06583]
ITGA8 (106970995): integrin alpha-8 [K06584]
ITGA9 (106966687): integrin alpha-9 isoform X1 [K06585]
ITGA10 (106986064): integrin alpha-10 isoform X1 [K06586]
ITGA11 (106980726): integrin alpha-11 isoform X1 [K06587]
ITGB5 (106984073): integrin beta-5 [K06588]
ITGB6 (106984682): integrin beta-6 isoform X1 [K06589]
ITGB7 (106986437): integrin beta-7 [K06590]
ITGB8 (106982217): integrin beta-8 [K06591]
CDH2 (106984178): cadherin-2 isoform X1 [K06736]
DSG2 (106983822): desmoglein-2 [K07597]
DSC2 (106983819): desmocollin-2 isoform X1 [K07601]
DES (106970045): desmin [K07610]
JUP (106972560): junction plakoglobin isoform X2 [K10056]
DMD (106966601): dystrophin [K10366]
DSP (106971813): desmoplakin isoform X1 [K10381]
SGCD (106967632): delta-sarcoglycan [K12563]
SGCG (106979793): gamma-sarcoglycan [K12564]
SGCA (106985181): alpha-sarcoglycan [K12565]
SGCB (106975028): beta-sarcoglycan [K12566]
EMD (128311478): emerin [K12569]
LMNA (106981532): lamin A/C [K12641]
PKP2 (106977407): plakophilin 2 [K12642]
CAV3 (106972343): caveolin-3 [K12959]
NOS1 (106971710): nitric oxide synthase, brain isoform X1 [K13240; EC 1.14.13.39]
ACTN3 (106971198): alpha-actinin-3 [K21073]
ACTN2 (106982546): alpha-actinin-2 isoform X1 [K21073]
SSPN (106968785): sarcospan [K22194]
SNTA1 (106974611): alpha-syntrophin [K24063]
SNTB2 (106972428): beta-syntrophin [K24064]
SNTB1 (106978186): beta-syntrophin [K24064]
DTNA (106984123): dystrobrevin alpha [K26998]
SGCE (106970000): epsilon-sarcoglycan [K27061]
SGCZ (106984695): zeta-sarcoglycan [K27062]
